MapMan bin: Protein homeostasis > proteolysis > metallopeptidase activities > FtsH endopeptidase activities > FtsH mitochondrial protease complexes
Species: Coffea canephora
Database: MapMan bin assignment (PLAZA 5.0)
Identifier: 19.4.5.8.1
Parent bin: Protein homeostasis > proteolysis > metallopeptidase activities > FtsH endopeptidase activities
Child terms with annotated genes: Protein homeostasis > proteolysis > metallopeptidase activities > FtsH endopeptidase activities > FtsH mitochondrial protease complexes > component FtsH4/11 (2); Protein homeostasis > proteolysis > metallopeptidase activities > FtsH endopeptidase activities > FtsH mitochondrial protease complexes > FtsH3/10 matrix-AAA protease heterodimers (3)

Protein homeostasis > proteolysis > metallopeptidase activities > FtsH endopeptidase activities > FtsH mitochondrial protease complexes > component FtsH4/11 (2):
Cc08_g10720 Cc02_g01810

Protein homeostasis > proteolysis > metallopeptidase activities > FtsH endopeptidase activities > FtsH mitochondrial protease complexes > FtsH3/10 matrix-AAA protease heterodimers (3):
- Cc07_g00470
- Cc06_g02500
- Cc01_g13140
